L-leucine biosynthesis in Streptomyces dangxiongensis

Class: Amino-acid biosynthesis. Proteins placed by automatic annotation (unreviewed entries).

Sub-pathway: L-leucine from 3-methyl-2-oxobutanoate
Step 1 of 4: 2-isopropylmalate synthase (EC 2.3.3.13). Genes: leuA (D9753_24075, A0A3G2JGG0)
  3-methyl-2-oxobutanoate + acetyl-CoA + H2O = (2S)-2-isopropylmalate + CoA + H(+) [RHEA:21524]
Step 2 of 4: 3-isopropylmalate dehydratase (EC 4.2.1.33). Genes: leuD (D9753_10235, A0A3G2JA99), leuC (D9753_10240, A0A3G2JAM8)
  (2R,3S)-3-isopropylmalate = (2S)-2-isopropylmalate [RHEA:32287]
Step 3 of 4: 3-isopropylmalate dehydrogenase (EC 1.1.1.85). Genes: leuB (D9753_10425, A0A3G2JFH2)
  (2R,3S)-3-isopropylmalate + NAD(+) = 4-methyl-2-oxopentanoate + CO2 + NADH [RHEA:32271]
Step 4 of 4: branched-chain-amino-acid transaminase (EC 2.6.1.42). Genes: D9753_10420 (A0A3G2JCB6)
  L-valine + 2-oxoglutarate = 3-methyl-2-oxobutanoate + L-glutamate [RHEA:24813]
  L-isoleucine + 2-oxoglutarate = (S)-3-methyl-2-oxopentanoate + L-glutamate [RHEA:24801]
  L-leucine + 2-oxoglutarate = 4-methyl-2-oxopentanoate + L-glutamate [RHEA:18321]
